Pathway: Alanine, aspartate and glutamate metabolism - Dissulfurimicrobium hydrothermale
KEGG pathway dhr00250
Organism: Dissulfurimicrobium hydrothermale (Prokaryotes > Bacteria > Deltaproteobacteria > Dissulfurimicrobium)
Projected from a reference pathway through KEGG orthologs, so not all of it need apply to this organism.
Class: Metabolism > Amino acid metabolism

Reactions
  4-Aminobutanoate <=> Succinate semialdehyde. 4-Aminobutanoate + 2-Oxoglutarate <=> Succinate semialdehyde + L-Glutamate (R01648, EC 2.6.1.19). Catalysed by 4-aminobutyrate aminotransferase: LGS26_06360.
  L-Glutamate <=> Ammonia + 2-Oxoglutarate. L-Glutamate + NADP+ + H2O <=> 2-Oxoglutarate + Ammonia + NADPH + H+ (R00248, EC 1.4.1.13). Catalysed by glutamate synthase (NADPH) large chain: LGS26_07155.
  L-Glutamine + 2-Oxoglutarate => L-Glutamate. 2 L-Glutamate + NADP+ <=> L-Glutamine + 2-Oxoglutarate + NADPH + H+ (R00114, EC 1.4.1.13). Catalysed by glutamate synthase (NADPH) large chain: LGS26_07155.
  L-Glutamate => L-Glutamine. ATP + L-Glutamate + Ammonia <=> ADP + Orthophosphate + L-Glutamine (R00253, EC 6.3.1.2). Catalysed by glutamine synthetase: glnA (LGS26_02665).
  L-Glutamine => Ammonia + L-Glutamate. L-Glutamine + H2O <=> L-Glutamate + Ammonia (R00256, EC 3.5.1.2, 6.3.5.5). Catalysed by carbamoyl-phosphate synthase large subunit: carB (LGS26_02450); carbamoyl-phosphate synthase small subunit: carA (LGS26_02455); phosphoribosylformylglycinamidine synthase subunit PurQ / glutaminase: LGS26_04850.
  L-Glutamine => Carbamoyl phosphate. 2 ATP + L-Glutamine + HCO3- + H2O <=> 2 ADP + Orthophosphate + L-Glutamate + Carbamoyl phosphate (R00575, EC 6.3.5.5). Catalysed by carbamoyl-phosphate synthase large subunit: carB; carbamoyl-phosphate synthase small subunit: carA.
  L-Glutamine => D-Glucosamine 6-phosphate. L-Glutamine + D-Fructose 6-phosphate <=> L-Glutamate + D-Glucosamine 6-phosphate (R00768, EC 2.6.1.16). Catalysed by glutamine---fructose-6-phosphate transaminase (isomerizing): glmS (LGS26_02150).
  L-Glutamine => 5-Phosphoribosylamine. 5-Phosphoribosylamine + Diphosphate + L-Glutamate <=> L-Glutamine + 5-Phospho-alpha-D-ribose 1-diphosphate + H2O (R01072, EC 2.4.2.14). Catalysed by amidophosphoribosyltransferase: purF (LGS26_02445).
  L-Alanine <=> Pyruvate. L-Alanine + 2-Oxoglutarate <=> Pyruvate + L-Glutamate (R00258, EC 2.6.1.2). Catalysed by alanine-synthesizing transaminase: LGS26_08705.
  L-Aspartate <=> Oxaloacetate. L-Aspartate + 2-Oxoglutarate <=> Oxaloacetate + L-Glutamate (R00355, EC 2.6.1.1). Catalysed by aspartate aminotransferase: LGS26_02605; aspartate aminotransferase: LGS26_03970.
  L-Aspartate => Oxaloacetate. L-Aspartate + H2O + Oxygen <=> Oxaloacetate + Ammonia + Hydrogen peroxide (R00357, EC 1.4.3.16). Catalysed by L-aspartate oxidase: nadB (LGS26_01610).
  L-Aspartate => N6-(1,2-Dicarboxyethyl)-AMP. GTP + IMP + L-Aspartate <=> GDP + Orthophosphate + N6-(1,2-Dicarboxyethyl)-AMP (R01135, EC 6.3.4.4). Catalysed by adenylosuccinate synthase: LGS26_06420.
  N6-(1,2-Dicarboxyethyl)-AMP => Fumarate. N6-(1,2-Dicarboxyethyl)-AMP <=> Fumarate + AMP (R01083, EC 4.3.2.2). Catalysed by adenylosuccinate lyase: purB (LGS26_08935).
  L-Aspartate => N-Carbamoyl-L-aspartate. Carbamoyl phosphate + L-Aspartate <=> Orthophosphate + N-Carbamoyl-L-aspartate (R01397, EC 2.1.3.2). Catalysed by aspartate carbamoyltransferase catalytic subunit: LGS26_04530.
  L-Aspartate => N-(L-Arginino)succinate. ATP + L-Citrulline + L-Aspartate <=> AMP + Diphosphate + N-(L-Arginino)succinate (R01954, EC 6.3.4.5). Catalysed by argininosuccinate synthase: LGS26_02790.
  N-(L-Arginino)succinate => Fumarate. N-(L-Arginino)succinate <=> Fumarate + L-Arginine (R01086, EC 4.3.2.1). Catalysed by argininosuccinate lyase: argH (LGS26_09120).
